MapMan bin: Nutrient uptake > nitrogen assimilation > nitrate assimilation > nitrite reductase
Species: Lotus japonicus
Database: MapMan bin assignment (PLAZA 5.0)
Identifier: 25.1.3.2
Parent bin: Nutrient uptake > nitrogen assimilation > nitrate assimilation

Genes assigned to this bin (1):
- Lj4g0002152
